One subsystem of EMBL GEMs Thermocrinis minervae DSM 19557, a genome-scale metabolic model of Thermocrinis minervae DSM 19557: 8 reactions and 9 genes.
The model file names no subsystems; reactions are grouped by the subsystem or pathway that their identifiers have in BiGG, VMH, KEGG or MetaCyc, so a group may be only a fragment of its pathway.

1. Fumarase, EC 4.2.1.2
   Fumarate + H2O <-> L-Malate  (cytosol)
   Genes: WP_079653839.1 and WP_079654564.1

2. Malate dehydrogenase, EC 1.1.1.37
   L-Malate + NAD+ <-> H+ + NADH + Oxaloacetate  (cytosol)
   Genes: WP_079654563.1 or WP_079654616.1

3. Citrate synthase, EC 2.3.3.3
   Acetyl-CoA + H2O + Oxaloacetate -> Citrate + CoA + H+  (cytosol)
   Genes: WP_079653409.1

4. Aconitase, EC 4.2.1.3
   Citrate <-> Isocitrate  (cytosol)
   Genes: WP_079654562.1

5. Aconitase (half-reaction B, Isocitrate hydro-lyase), EC 4.2.1.3
   Cis-Aconitate + H2O <-> Isocitrate  (cytosol)
   Genes: WP_079654562.1

6. Isocitrate dehydrogenase (NADP), EC 1.1.1.42
   Isocitrate + NADP+ <-> 2-Oxoglutarate + CO2 + NADPH  (cytosol)
   Genes: WP_079654161.1

7. Aconitase (half-reaction A, Citrate hydro-lyase), EC 4.2.1.3
   Citrate <-> Cis-Aconitate + H2O  (cytosol)
   Genes: WP_079654562.1

8. Succinyl-CoA synthetase (ADP-forming), EC 6.2.1.5
   ATP + CoA + Succinate <-> ADP + Phosphate + Succinyl-CoA  (cytosol)
   Genes: WP_079653834.1 and WP_079653835.1

Genes: WP_079654562.1, WP_079653409.1, WP_079653839.1, WP_079654564.1, WP_079654161.1, WP_079654563.1, WP_079654616.1, WP_079653834.1, WP_079653835.1

Subsystem: Citric Acid Cycle